# Porphyrin metabolism - Dinoroseobacter shibae
KEGG pathway dsh00860
Organism: Dinoroseobacter shibae (Prokaryotes > Bacteria > Alphaproteobacteria > Dinoroseobacter)
Projected from a reference pathway through KEGG orthologs, so not all of it need apply to this organism.
Class: Metabolism > Metabolism of cofactors and vitamins

Cobalamin biosynthesis, cobyrinate a,c-diamide => cobalamin (module M00122, complete in this genome):
1) Cob(II)yrinate a,c diamide => Adenosyl cobyrinate a,c diamide. 2 ATP + 2 Cob(II)yrinate a,c diamide + [Reduced NADPH---hemoprotein reductase] <=> 2 Triphosphate + 2 Adenosyl cobyrinate a,c diamide + [Oxidized NADPH---hemoprotein reductase] (R12184, EC 2.5.1.17). Catalysed by cob(I)alamin adenosyltransferase: Dshi_0218; cob(I)alamin adenosyltransferase: cobA2 (Dshi_0157).
2) Adenosyl cobyrinate a,c diamide => Adenosyl cobyrinate hexaamide. Adenosyl cobyrinate a,c diamide + 4 L-Glutamine + 4 ATP + 4 H2O <=> Adenosyl cobyrinate hexaamide + 4 L-Glutamate + 4 Orthophosphate + 4 ADP (R05225, EC 6.3.5.10). Catalysed by adenosylcobyric acid synthase: cobQ (Dshi_2096).
3) Adenosyl cobyrinate hexaamide => Adenosyl cobinamide. ATP + Adenosyl cobyrinate hexaamide + (R)-1-Aminopropan-2-ol <=> ADP + Orthophosphate + Adenosyl cobinamide (R07302, EC 6.3.1.10). Catalysed by cobalamin biosynthesis protein CobC: cobC (Dshi_0166); adenosylcobinamide-phosphate synthase: cobD (Dshi_0165).
4) Adenosyl cobinamide => Adenosyl cobinamide phosphate. Adenosyl cobinamide + ATP <=> Adenosyl cobinamide phosphate + ADP (R05221, EC 2.7.1.156). Catalysed by adenosylcobinamide kinase / adenosylcobinamide-phosphate guanylyltransferase: Dshi_2979. Alternatively: Adenosyl cobinamide + GTP <=> Adenosyl cobinamide phosphate + GDP (R06558, EC 2.7.1.156). Catalysed by adenosylcobinamide kinase / adenosylcobinamide-phosphate guanylyltransferase: Dshi_2979.
* Alternative to steps 3-4: Adenosyl cobyrinate hexaamide => Adenosyl cobinamide phosphate. Adenosyl cobyrinate hexaamide + D-1-Aminopropan-2-ol O-phosphate + ATP <=> Adenosyl cobinamide phosphate + ADP + Orthophosphate (R06529, EC 6.3.1.10). Catalysed by cobalamin biosynthesis protein CobC: cobC; adenosylcobinamide-phosphate synthase: cobD.
5) Adenosyl cobinamide phosphate => Adenosine-GDP-cobinamide. Adenosyl cobinamide phosphate + GTP <=> Adenosine-GDP-cobinamide + Diphosphate (R05222, EC 2.7.7.62). Catalysed by adenosylcobinamide kinase / adenosylcobinamide-phosphate guanylyltransferase: Dshi_2979.
6) New starting compound: Dimethylbenzimidazole => N1-(5-Phospho-alpha-D-ribosyl)-5,6-dimethylbenzimidazole. Nicotinate D-ribonucleotide + Dimethylbenzimidazole <=> Nicotinate + N1-(5-Phospho-alpha-D-ribosyl)-5,6-dimethylbenzimidazole + H+ (R04148, EC 2.4.2.21). Catalysed by nicotinate-nucleotide--dimethylbenzimidazole phosphoribosyltransferase: cobT2 (Dshi_0788).
7) N1-(5-Phospho-alpha-D-ribosyl)-5,6-dimethylbenzimidazole => alpha-Ribazole. N1-(5-Phospho-alpha-D-ribosyl)-5,6-dimethylbenzimidazole + H2O <=> alpha-Ribazole + Orthophosphate (R04594, EC 3.1.3.73). Catalysed by alpha-ribazole phosphatase: Dshi_2980.
8) Adenosine-GDP-cobinamide + alpha-Ribazole => Cobamide coenzyme. Cobamide coenzyme + GMP <=> Adenosine-GDP-cobinamide + alpha-Ribazole (R05223, EC 2.7.8.26). Catalysed by adenosylcobinamide-GDP ribazoletransferase: cobS1 (Dshi_0787).

Cobalamin biosynthesis, anaerobic, uroporphyrinogen III => sirohydrochlorin => cobyrinate a,c-diamide (module M00924, partly present):
1) Uroporphyrinogen III => Precorrin 2. 2 S-Adenosyl-L-methionine + Uroporphyrinogen III <=> 2 S-Adenosyl-L-homocysteine + Precorrin 2 (R03194, EC 2.1.1.107). Catalysed by uroporphyrin-III C-methyltransferase / precorrin-2 dehydrogenase / sirohydrochlorin ferrochelatase: cysG (Dshi_1671), Dshi_1155; uroporphyrin-III C-methyltransferase: cobA1 (Dshi_1692), nirE (Dshi_3179).
2) Precorrin 2 => Sirohydrochlorin. Precorrin 2 + NAD+ <=> Sirohydrochlorin + NADH + H+ (R03947, EC 1.3.1.76). Catalysed by uroporphyrin-III C-methyltransferase / precorrin-2 dehydrogenase / sirohydrochlorin ferrochelatase: cysG, Dshi_1155.
3) Sirohydrochlorin => Cobalt-sirohydrochlorin. Sirohydrochlorin + Cobalt ion <=> Cobalt-sirohydrochlorin + 2 H+ (R05807, EC 4.99.1.3). Catalysed by sirohydrochlorin cobaltochelatase: cbiX2 (Dshi_0171).
4) Cobalt-sirohydrochlorin => Cobalt-factor III. Cobalt-sirohydrochlorin + S-Adenosyl-L-methionine <=> Cobalt-factor III + S-Adenosyl-L-homocysteine (R05808, EC 2.1.1.151). Catalysed by precorrin-2/cobalt-factor-2 C20-methyltransferase: cobI (Dshi_0174).
5) Cobalt-factor III => Cobalt-precorrin 4. S-Adenosyl-L-methionine + Cobalt-factor III + Reduced acceptor <=> S-Adenosyl-L-homocysteine + Cobalt-precorrin 4 + Acceptor (R11580, EC 2.1.1.272). Catalysed by cobalt-precorrin 5A hydrolase / cobalt-factor III methyltransferase / precorrin-3B C17-methyltransferase: cbiG (Dshi_0175).
6) Cobalt-precorrin 4 => Cobalt-precorrin 5A. Cobalt-precorrin 4 + S-Adenosyl-L-methionine <=> Cobalt-precorrin 5A + S-Adenosyl-L-homocysteine (R05810, EC 2.1.1.271). Catalysed by precorrin-4/cobalt-precorrin-4 C11-methyltransferase: cobM (Dshi_0176).
7) Cobalt-precorrin 5A => Cobalt-precorrin 5B. Cobalt-precorrin 5A + H2O <=> Cobalt-precorrin 5B + Acetaldehyde (R07772, EC 3.7.1.12). Catalysed by cobalt-precorrin 5A hydrolase / cobalt-factor III methyltransferase / precorrin-3B C17-methyltransferase: cbiG.
8) Cobalt-precorrin 5B => Cobalt-precorrin 6. Cobalt-precorrin 5B + S-Adenosyl-L-methionine <=> Cobalt-precorrin 6 + S-Adenosyl-L-homocysteine (R07773, EC 2.1.1.195). Catalysed by cobalt-precorrin-5B (C1)-methyltransferase: cbiD (Dshi_1691).
9) Cobalt-precorrin 6 => Cobalt-dihydro-precorrin 6. Cobalt-precorrin 6 + NADH + H+ <=> Cobalt-dihydro-precorrin 6 + NAD+ (R05812, EC 1.3.1.106). Catalysed by precorrin-6A/cobalt-precorrin-6A reductase: cobK (Dshi_1690).
10) Cobalt-dihydro-precorrin 6 => Cobalt-precorrin 7. Cobalt-dihydro-precorrin 6 + S-Adenosyl-L-methionine <=> Cobalt-precorrin 7 + S-Adenosyl-L-homocysteine + CO2 (R07774, EC 2.1.1.196). Catalysed by precorrin-6B C5,15-methyltransferase / cobalt-precorrin-6B C5,C15-methyltransferase: cobL (Dshi_0173).
11) Cobalt-precorrin 7 => Cobalt-precorrin 8. Cobalt-precorrin 7 + S-Adenosyl-L-methionine <=> Cobalt-precorrin 8 + S-Adenosyl-L-homocysteine (R07775, EC 2.1.1.289). Catalysed by precorrin-6B C5,15-methyltransferase / cobalt-precorrin-6B C5,C15-methyltransferase: cobL.
12) Cobalt-precorrin 8 <=> Cobyrinate (R05814, EC 5.4.99.60). Catalysed by precorrin-8X/cobalt-precorrin-8 methylmutase: cobH (Dshi_0172).
13) Cobyrinate => Cob(II)yrinate a,c diamide. Cobyrinate + 2 L-Glutamine + 2 ATP + 2 H2O <=> Cob(II)yrinate a,c diamide + 2 L-Glutamate + 2 ADP + 2 Orthophosphate (R05815, EC 6.3.5.11). Catalysed by cobyrinic acid a,c-diamide synthase: cobB (Dshi_1693).

Heme biosynthesis, plants and bacteria, glutamate => heme (module M00121, partly present):
1) L-Glutamate => L-Glutamyl-tRNA(Glu). tRNA(Glu) + L-Glutamate + ATP <=> L-Glutamyl-tRNA(Glu) + Diphosphate + AMP (R05578, EC 6.1.1.17). Catalysed by glutamyl-tRNA synthetase: gltX1 (Dshi_2748), gltX2 (Dshi_1805).
2) L-Glutamyl-tRNA(Glu) => (S)-4-Amino-5-oxopentanoate. Reaction R04109. No gene is listed for this step.
3) (S)-4-Amino-5-oxopentanoate => 5-Aminolevulinate. Reaction R02272. No gene is listed for this step.
4) 5-Aminolevulinate => Porphobilinogen. 2 5-Aminolevulinate <=> Porphobilinogen + 2 H2O (R00036, EC 4.2.1.24). Catalysed by porphobilinogen synthase: hemB1 (Dshi_1563).
5) Porphobilinogen => Hydroxymethylbilane. 4 Porphobilinogen + H2O <=> Hydroxymethylbilane + 4 Ammonia (R00084, EC 2.5.1.61). Catalysed by hydroxymethylbilane synthase: hemC (Dshi_2704).
6) Hydroxymethylbilane => Uroporphyrinogen III. Hydroxymethylbilane <=> Uroporphyrinogen III + H2O (R03165, EC 4.2.1.75). Catalysed by uroporphyrinogen-III synthase: hemD (Dshi_3416).
7) Uroporphyrinogen III => Coproporphyrinogen III. Uroporphyrinogen III <=> Coproporphyrinogen III + 4 CO2 (R03197, EC 4.1.1.37). Catalysed by uroporphyrinogen decarboxylase: hemE (Dshi_2705).
8) Coproporphyrinogen III => Protoporphyrinogen IX. Coproporphyrinogen III + Oxygen <=> Protoporphyrinogen IX + 2 CO2 + 2 H2O (R03220, EC 1.3.3.3). Catalysed by coproporphyrinogen III oxidase: hemF (Dshi_0674). Alternatively: Coproporphyrinogen III + 2 S-Adenosyl-L-methionine <=> Protoporphyrinogen IX + 2 CO2 + 2 L-Methionine + 2 5'-Deoxyadenosine (R06895, EC 1.3.98.3). Catalysed by oxygen-independent coproporphyrinogen III oxidase: hemN2 (Dshi_0659), hemN1 (Dshi_0541).
9) Protoporphyrinogen IX => Protoporphyrin. Protoporphyrinogen IX + 3 Acceptor <=> Protoporphyrin + 3 Reduced acceptor (R12605, EC 1.3.99.-). Catalysed by protoporphyrinogen IX oxidase: Dshi_3452.
10) Protoporphyrin => Heme. Protoporphyrin + Fe2+ <=> Heme + 2 H+ (R00310, EC 4.98.1.1). Catalysed by protoporphyrin/coproporphyrin ferrochelatase: hemH (Dshi_3498).

Cobalamin biosynthesis, aerobic, uroporphyrinogen III => precorrin 2 => cobyrinate a,c-diamide (module M00925, partly present):
1) Uroporphyrinogen III => Precorrin 2. Reaction R03194 (cysG, Dshi_1155, cobA1, nirE), as in step 1 of module M00924.
2) Precorrin 2 => Precorrin 3A. S-Adenosyl-L-methionine + Precorrin 2 <=> S-Adenosyl-L-homocysteine + Precorrin 3A + H+ (R03948, EC 2.1.1.130). Catalysed by precorrin-2/cobalt-factor-2 C20-methyltransferase: cobI.
3) Precorrin 3A => Precorrin 3B. Reaction R05217. No gene is listed for this step.
4) Precorrin 3B => Precorrin 4. S-Adenosyl-L-methionine + Precorrin 3B <=> S-Adenosyl-L-homocysteine + Precorrin 4 (R05180, EC 2.1.1.131). Catalysed by cobalt-precorrin 5A hydrolase / cobalt-factor III methyltransferase / precorrin-3B C17-methyltransferase: cbiG.
5) Precorrin 4 => Precorrin 5. S-Adenosyl-L-methionine + Precorrin 4 <=> S-Adenosyl-L-homocysteine + Precorrin 5 (R05181, EC 2.1.1.133). Catalysed by precorrin-4/cobalt-precorrin-4 C11-methyltransferase: cobM.
6) Precorrin 5 => Precorrin 6X. Reaction R05219. No gene is listed for this step.
7) Precorrin 6X => Precorrin 6Y. Precorrin 6Y + NADP+ <=> Precorrin 6X + NADPH + H+ (R05150, EC 1.3.1.54). Catalysed by precorrin-6A/cobalt-precorrin-6A reductase: cobK.
8) Precorrin 6Y => Precorrin 8X. 2 S-Adenosyl-L-methionine + Precorrin 6Y <=> 2 S-Adenosyl-L-homocysteine + Precorrin 8X + CO2 (R05149, EC 2.1.1.132). Catalysed by precorrin-6B C5,15-methyltransferase / cobalt-precorrin-6B C5,C15-methyltransferase: cobL.
9) Precorrin 8X <=> Hydrogenobyrinate (R05177, EC 5.4.99.61). Catalysed by precorrin-8X/cobalt-precorrin-8 methylmutase: cobH.
10) Hydrogenobyrinate => Hydrogenobyrinate a,c diamide. Hydrogenobyrinate + 2 L-Glutamine + 2 ATP + 2 H2O <=> Hydrogenobyrinate a,c diamide + 2 Orthophosphate + 2 L-Glutamate + 2 ADP (R05224, EC 6.3.5.9). Catalysed by cobyrinic acid a,c-diamide synthase: cobB.
11) Hydrogenobyrinate a,c diamide => Cob(II)yrinate a,c diamide. Hydrogenobyrinate a,c diamide + Cobalt ion + ATP + H2O <=> Cob(II)yrinate a,c diamide + Orthophosphate + ADP + H+ (R05227, EC 6.6.1.2). Catalysed by cobaltochelatase CobN: cobN (Dshi_0158); cobaltochelatase CobS: cobS2 (Dshi_2711); cobaltochelatase CobT: cobT1 (Dshi_2719).

Further reactions:
* Coproporphyrin III => Fe-coproporphyrin III. Fe-coproporphyrin III + 2 H+ <=> Coproporphyrin III + Fe2+ (R11329, EC 4.99.1.9). Catalysed by protoporphyrin/coproporphyrin ferrochelatase: hemH.
* Glycine => 5-Aminolevulinate. Succinyl-CoA + Glycine <=> 5-Aminolevulinate + CoA + CO2 (R00830, EC 2.3.1.37). Catalysed by 5-aminolevulinate synthase: hemA2 (Dshi_1182), hemA3 (Dshi_3190), hemA1 (Dshi_3546).
* Sirohydrochlorin => Siroheme. Siroheme + 2 H+ <=> Fe2+ + Sirohydrochlorin (R02864, EC 4.99.1.4). Catalysed by uroporphyrin-III C-methyltransferase / precorrin-2 dehydrogenase / sirohydrochlorin ferrochelatase: cysG, Dshi_1155.
* Siroheme => 12,18-Didecarboxysiroheme. Siroheme <=> 12,18-Didecarboxysiroheme + 2 CO2 (R12000, EC 4.1.1.111). Catalysed by siroheme decarboxylase: nirG (Dshi_3175), nirD (Dshi_3176), nirH (Dshi_3174).
* Cob(I)yrinate a,c diamide => Adenosyl cobyrinate a,c diamide. Cob(I)yrinate a,c diamide + ATP <=> Adenosyl cobyrinate a,c diamide + Triphosphate (R05220, EC 2.5.1.17). Catalysed by cob(I)alamin adenosyltransferase: Dshi_0218; cob(I)alamin adenosyltransferase: cobA2.
* Uroporphyrinogen I => Coproporphyrinogen I. Uroporphyrinogen I <=> Coproporphyrinogen I + 4 CO2 (R04972, EC 4.1.1.37). Catalysed by uroporphyrinogen decarboxylase: hemE.
* Protoporphyrin => Magnesium protoporphyrin. ATP + Protoporphyrin + Magnesium cation + H2O <=> ADP + Orthophosphate + Magnesium protoporphyrin + 2 H+ (R03877, EC 6.6.1.1). Catalysed by magnesium chelatase subunit H: bchH (Dshi_3536); magnesium chelatase subunit D: bchD (Dshi_3503); magnesium chelatase subunit I: bchI (Dshi_3502).
* Magnesium protoporphyrin => Magnesium protoporphyrin monomethyl ester. S-Adenosyl-L-methionine + Magnesium protoporphyrin <=> S-Adenosyl-L-homocysteine + Magnesium protoporphyrin monomethyl ester (R04237, EC 2.1.1.11). Catalysed by magnesium-protoporphyrin O-methyltransferase: bchM (Dshi_3538).
* Magnesium protoporphyrin monomethyl ester => 13(1)-Hydroxy-magnesium-protoporphyrin IX 13-monomethyl ester. Magnesium protoporphyrin monomethyl ester + NADPH + H+ + Oxygen <=> 13(1)-Hydroxy-magnesium-protoporphyrin IX 13-monomethyl ester + NADP+ + H2O (R06265, EC 1.14.13.81). Catalysed by magnesium-protoporphyrin IX monomethyl ester (oxidative) cyclase: acsF (Dshi_3544).
* 13(1)-Hydroxy-magnesium-protoporphyrin IX 13-monomethyl ester => 13(1)-Oxo-magnesium-protoporphyrin IX 13-monomethyl ester. 13(1)-Hydroxy-magnesium-protoporphyrin IX 13-monomethyl ester + NADPH + H+ + Oxygen <=> 13(1)-Oxo-magnesium-protoporphyrin IX 13-monomethyl ester + NADP+ + 2 H2O (R06266, EC 1.14.13.81). Catalysed by magnesium-protoporphyrin IX monomethyl ester (oxidative) cyclase: acsF.
* 13(1)-Oxo-magnesium-protoporphyrin IX 13-monomethyl ester => Divinylprotochlorophyllide. 13(1)-Oxo-magnesium-protoporphyrin IX 13-monomethyl ester + NADPH + H+ + Oxygen <=> Divinylprotochlorophyllide + NADP+ + 2 H2O (R06267, EC 1.14.13.81). Catalysed by magnesium-protoporphyrin IX monomethyl ester (oxidative) cyclase: acsF.
* Divinylprotochlorophyllide => Protochlorophyllide. Divinylprotochlorophyllide + 2 H+ <=> Protochlorophyllide (R06271). Catalysed by divinyl protochlorophyllide a 8-vinyl-reductase: Dshi_2636.
* Protochlorophyllide => Chlorophyllide. Chlorophyllide + NADP+ <=> Protochlorophyllide + NADPH + H+ (R03845, EC 1.3.1.33). Catalysed by protochlorophyllide reductase: Dshi_4160.
* Chlorophyllide => Chlorophyll a. Chlorophyllide + Phytyl diphosphate <=> Chlorophyll a + Diphosphate (R06284, EC 2.5.1.62). Catalysed by chlorophyll/bacteriochlorophyll a synthase: bchG (Dshi_3530).
* Chlorophyllide => 3-Vinylbacteriochlorophyllide a. Chlorophyllide + 2 Reduced ferredoxin + ATP + H2O + 2 H+ <=> 3-Vinylbacteriochlorophyllide a + 2 Oxidized ferredoxin + ADP + Orthophosphate (R09053, EC 1.3.7.15). Catalysed by 3,8-divinyl chlorophyllide a/chlorophyllide a reductase subunit X: bchX (Dshi_3517); 3,8-divinyl chlorophyllide a/chlorophyllide a reductase subunit Y: bchY (Dshi_3518); 3,8-divinyl chlorophyllide a/chlorophyllide a reductase subunit Z: bchZ (Dshi_3519).
* 3-Vinylbacteriochlorophyllide a => 3-Hydroxyethylbacteriochlorophyllide a. 3-Vinylbacteriochlorophyllide a + H2O <=> 3-Hydroxyethylbacteriochlorophyllide a (R09054, EC 4.2.1.165). Catalysed by 3-vinyl bacteriochlorophyllide hydratase: bchF (Dshi_3533).
* 3-Hydroxyethylbacteriochlorophyllide a => Bacteriochlorophyllide a. 3-Hydroxyethylbacteriochlorophyllide a + NAD+ <=> Bacteriochlorophyllide a + NADH + H+ (R09055, EC 1.1.1.396). Catalysed by bacteriochlorophyllide a dehydrogenase: bchC (Dshi_3516).
* Bacteriochlorophyllide b => Geranylgeranyl bacteriochlorophyllide b. Bacteriochlorophyllide b + Geranylgeranyl diphosphate <=> Geranylgeranyl bacteriochlorophyllide b + Diphosphate (R11517, EC 2.5.1.133). Catalysed by chlorophyll/bacteriochlorophyll a synthase: bchG.
* Geranylgeranyl bacteriochlorophyllide b => Bacteriochlorophyll b. Geranylgeranyl bacteriochlorophyllide b + 3 NADPH + 3 H+ <=> Bacteriochlorophyll b + 3 NADP+ (R11518, EC 1.3.1.111). Catalysed by geranylgeranyl diphosphate/geranylgeranyl-bacteriochlorophyllide a reductase: bchP (Dshi_3528).
* Bacteriochlorophyllide a => Geranylgeranyl bacteriochlorophyllide a. Geranylgeranyl diphosphate + Bacteriochlorophyllide a <=> Geranylgeranyl bacteriochlorophyllide a + Diphosphate (R11514, EC 2.5.1.133). Catalysed by chlorophyll/bacteriochlorophyll a synthase: bchG.
* Geranylgeranyl bacteriochlorophyllide a => Bacteriochlorophyll a. Bacteriochlorophyll a + 3 NADP+ <=> Geranylgeranyl bacteriochlorophyllide a + 3 NADPH + 3 H+ (R11226, EC 1.3.1.111). Catalysed by geranylgeranyl diphosphate/geranylgeranyl-bacteriochlorophyllide a reductase: bchP.
* Chlorophyllide => 3-Hydroxyethylchlorophyllide a. Chlorophyllide + H2O <=> 3-Hydroxyethylchlorophyllide a (R09059, EC 4.2.1.165). Catalysed by 3-vinyl bacteriochlorophyllide hydratase: bchF.
* 3-Hydroxyethylchlorophyllide a => 3-Hydroxyethylbacteriochlorophyllide a. 3-Hydroxyethylchlorophyllide a + 2 Reduced ferredoxin + ATP + H2O + 2 H+ <=> 3-Hydroxyethylbacteriochlorophyllide a + 2 Oxidized ferredoxin + ADP + Orthophosphate (R09060, EC 1.3.7.15). Catalysed by 3,8-divinyl chlorophyllide a/chlorophyllide a reductase subunit X: bchX; 3,8-divinyl chlorophyllide a/chlorophyllide a reductase subunit Y: bchY; 3,8-divinyl chlorophyllide a/chlorophyllide a reductase subunit Z: bchZ.
* Chlorophyllide b => Chlorophyll b. Chlorophyllide b + Phytyl diphosphate <=> Chlorophyll b + Diphosphate (R09067, EC 2.5.1.62). Catalysed by chlorophyll/bacteriochlorophyll a synthase: bchG.
* Protochlorophyllide => Chlorophyllide. Chlorophyllide + Oxidized ferredoxin + 2 ADP + 2 Orthophosphate <=> Protochlorophyllide + Reduced ferredoxin + 2 ATP + 2 H2O (R06282, EC 1.3.7.7). Catalysed by light-independent protochlorophyllide reductase subunit L: bchL (Dshi_3537); light-independent protochlorophyllide reductase subunit N: bchN (Dshi_3534); light-independent protochlorophyllide reductase subunit B: bchB (Dshi_3535).
* Divinylprotochlorophyllide => Divinyl chlorophyllide a. Divinyl chlorophyllide a + NADP+ <=> Divinylprotochlorophyllide + NADPH + H+ (R06286, EC 1.3.1.33). Catalysed by protochlorophyllide reductase: Dshi_4160.
* 13(1)-Oxo-magnesium-protoporphyrin IX 13-monomethyl ester => Divinylprotochlorophyllide. 13(1)-Oxo-magnesium-protoporphyrin IX 13-monomethyl ester + S-Adenosyl-L-methionine <=> Divinylprotochlorophyllide + 5'-Deoxyadenosine + L-Methionine (R06270, EC 1.21.98.3). Catalysed by anaerobic magnesium-protoporphyrin IX monomethyl ester cyclase: Dshi_2637.
* 13(1)-Hydroxy-magnesium-protoporphyrin IX 13-monomethyl ester => 13(1)-Oxo-magnesium-protoporphyrin IX 13-monomethyl ester. 13(1)-Hydroxy-magnesium-protoporphyrin IX 13-monomethyl ester + S-Adenosyl-L-methionine <=> 13(1)-Oxo-magnesium-protoporphyrin IX 13-monomethyl ester + 5'-Deoxyadenosine + L-Methionine (R06269, EC 1.21.98.3). Catalysed by anaerobic magnesium-protoporphyrin IX monomethyl ester cyclase: Dshi_2637.
* Magnesium protoporphyrin monomethyl ester => 13(1)-Hydroxy-magnesium-protoporphyrin IX 13-monomethyl ester. Magnesium protoporphyrin monomethyl ester + S-Adenosyl-L-methionine + H2O <=> 13(1)-Hydroxy-magnesium-protoporphyrin IX 13-monomethyl ester + 5'-Deoxyadenosine + L-Methionine (R06268, EC 1.21.98.3). Catalysed by anaerobic magnesium-protoporphyrin IX monomethyl ester cyclase: Dshi_2637.
* Heme => Heme O. Heme + H2O + trans,trans-Farnesyl diphosphate <=> Heme O + Diphosphate (R07411, EC 2.5.1.141). Catalysed by heme o synthase: ctaB (Dshi_1141).
* Heme O => Heme A. Heme O + H2O + 2 Acceptor <=> Heme A + 2 Reduced acceptor (R07412, EC 1.17.99.9). Catalysed by heme a synthase: Dshi_1512.
* Heme => Biliverdin-IX-delta + Fe2+. Heme + 3 Reduced acceptor + 3 Oxygen <=> Biliverdin-IX-delta + CO + Fe2+ + 3 Acceptor + 3 H2O (R11816, EC 1.14.99.58). Catalysed by heme oxygenase (biliverdin-IX-beta and delta-forming): Dshi_2212.
* Heme => Biliverdin-IX-beta + Fe2+. Heme + 3 Reduced acceptor + 3 Oxygen <=> Biliverdin-IX-beta + CO + Fe2+ + 3 Acceptor + 3 H2O (R11817, EC 1.14.99.58). Catalysed by heme oxygenase (biliverdin-IX-beta and delta-forming): Dshi_2212.
* Dihydro-heme d1 => Heme d1. Dihydro-heme d1 + Acceptor <=> Heme d1 + Reduced acceptor (R12698). Catalysed by dihydro-heme d1 dehydrogenase: nirN (Dshi_3172).
* Cob(I)alamin => Cobamide coenzyme. ATP + Cob(I)alamin <=> Triphosphate + Cobamide coenzyme (R01492, EC 2.5.1.17). Catalysed by cob(I)alamin adenosyltransferase: Dshi_0218; cob(I)alamin adenosyltransferase: cobA2.
* Cobinamide => Adenosyl cobinamide. ATP + Cobinamide <=> Triphosphate + Adenosyl cobinamide (R07268, EC 2.5.1.17). Catalysed by cob(I)alamin adenosyltransferase: Dshi_0218; cob(I)alamin adenosyltransferase: cobA2.

Modules complete in this genome:
* Cobalamin biosynthesis, cobyrinate a,c-diamide => cobalamin (M00122)
